Organism: Sus scrofa

Inferred computationally, by protein orthology, from the curated human pathway; names of forms and residue numbers follow that pathway's proteins.

Steps in order:

(1) Binding of SHC1 to insulin receptor
Insulin:p-6Y-Insulin receptor [plasma membrane] + SHC1(1-583) [cytosol] -> Insulin:p-6Y-Insulin receptor:SHC1 [plasma membrane]
Inhibitors (-): GRB10:INSR [plasma membrane]
Where:
  Insulin:p-6Y-Insulin receptor = complex of p-6Y-insulin receptor, Insulin
  p-6Y-insulin receptor = complex of 2 INSR(28-758), 2 p-6Y-INSR(763-1382)
  p-6Y-INSR(763-1382): with O4'-phospho-L-tyrosine at 999, O4'-phospho-L-tyrosine at 1185, O4'-phospho-L-tyrosine at 1189, O4'-phospho-L-tyrosine at 1190, O4'-phospho-L-tyrosine at 1355, O4'-phospho-L-tyrosine at 1361
  Insulin = complex of 2xHC-INS(25-54), 4xHC-INS(90-110)
  2xHC-INS(25-54): with L-cystine (cross-link) at 31, L-cystine (cross-link) at 43
  4xHC-INS(90-110): with L-cystine (cross-link) at 95, L-cystine (cross-link) at 109, L-cystine (cross-link) at 96
  Insulin:p-6Y-Insulin receptor:SHC1 = complex of Insulin:p-6Y-Insulin receptor, SHC1(1-583)
  GRB10:INSR = complex of Insulin:p-6Y-Insulin receptor, GRB10
PMID: 10218944, 8702728
Follows, from another pathway: Autophosphorylation of insulin receptor
Leads to: step 2

(2) Phosphorylation of SHC1
Insulin:p-6Y-Insulin receptor:SHC1 [plasma membrane] + ATP [cytosol] -> ADP [cytosol] + Insulin:p-6Y-Insulin receptor:p-Y427-SHC1 [plasma membrane]
Catalysed by: Insulin:p-6Y-Insulin receptor:SHC1 [plasma membrane], transmembrane receptor protein tyrosine kinase activity (EC 2.7.10.1)
Where:
  Insulin:p-6Y-Insulin receptor:p-Y427-SHC1 = complex of phospho-SHC1(1-583) {O4'-phospho-L-tyrosine at 427}, Insulin:p-6Y-Insulin receptor
PMID: 8702728, 11075717
Leads to: step 3

(3) Dissociation of p-Y427-SHC1 from insulin receptor
Insulin:p-6Y-Insulin receptor:p-Y427-SHC1 [plasma membrane] -> phospho-SHC1(1-583) {O4'-phospho-L-tyrosine at 427} [cytosol] + Insulin:p-6Y-Insulin receptor [plasma membrane]
PMID: 21884975, 8702728
Leads to: step 5

(4) GRB2-1 binds SOS1
SOS1 + GRB2-1 -> GRB2-1:SOS1
Location: cytosol
Where:
  GRB2-1:SOS1 = complex of SOS1, GRB2-1
PMID: 8479541
Leads to: step 5
Leads on, in another pathway, to: GRB2-1:SOS1 binds p-3Y-SHC1; GRB2-1:SOS1 binds p-IRS1,p-IRS2; GRB2:SOS1 binds to phosphorylated SHC1 in complex with EGFR; GRB2:SOS1 complex binds to EGF:EGFR complex; GRB2-1:SOS1 binds p-Y-SHC; Phosphorylated SHC recruits GRB2:SOS1

(5) GRB2-1:SOS1 binds p-Y427-SHC1
phospho-SHC1(1-583) {O4'-phospho-L-tyrosine at 427} + GRB2-1:SOS1 -> GRB2-1:SOS1:p-Y427-SHC1
Location: cytosol
Where:
  GRB2-1:SOS1:p-Y427-SHC1 = complex of phospho-SHC1(1-583) {O4'-phospho-L-tyrosine at 427}, GRB2-1:SOS1
PMID: 8810325
Leads on, in another pathway, to: RAS GEFs promote RAS nucleotide exchange; MAPK3,(MAPK1) phosphorylates GRB2-1:SOS1:p-Y427-SHC1

Genes (sub-pathways included) (48): A0A286ZJU7, A0A5K1UB41, AKT2, FGF1, FGF10, FGF16, FGF17, FGF18, FGF19, FGF2, FGF20, FGF22, FGF23, FGF3, FGF4, FGF5, FGF6, FGF8, FGF9, FGFR1, FGFR4, FLT3, FLT3LG, FRS2, GAB1, GAB2, GRB10, GRB2, INS, INSR, IRS1, IRS2, KL, KLB, MAPK1, MAPK3, PDE3B, PDPK1, PIK3C3, PIK3CB, PIK3R1, PIK3R2, PIK3R4, PTPN11, SHC1, SOS1, TLR9, TRIB3

These steps make up the pathway: Insulin receptor signalling cascade
Reactome R-SSC-74751

Parent pathway: Signaling by Insulin receptor
Sub-pathways:
- IRS activation
- Signal attenuation
- IRS-mediated signalling

PMID: 11282018, 9677303